Eme1
Organism: Rattus norvegicus (translated from human by orthology)
Identifier: D3ZCS5

Regulation collected from pathway and interaction resources:
- Binding partners, no direction known: App [HINT, InnateDB; PMID 21832049, 33961781]; Mus81 [BioGRID, DIP, HINT, HPRD, IntAct, Lit-BM-17, SPIKE; PMID 12721304, 18413719, 21962513, 29738624, 19017809, 12686547, 14617801, 17289582, 19596236, 24733841, 25319828, 28575661, 33961781, 19363487, 25224045, 16189514, 18469862]; Slx4 [HINT, IntAct; PMID 19595721, 19596235, 19596236, 37059091]